Chromatin organisation > post-translational histone modification > histone lysine methylation > JmjC group histone demethylase activities > histone demethylase (PKDM9)
Citrus clementina, MapMan bin assignment (PLAZA 5.0)

Identifier: 12.3.3.8.6
Parent bin: Chromatin organisation > post-translational histone modification > histone lysine methylation > JmjC group histone demethylase activities

Genes assigned to this bin (2):
- LOC18043575 (probable lysine-specific demethylase ELF6)
- LOC18048471 (lysine-specific demethylase REF6)
